# RNA processing > pre-mRNA splicing > spliceosome assembly and disassembly > RNA helicase activities

Organism: Aquilegia oxysepala
Source: MapMan bin assignment (PLAZA 5.0)

RNA processing > pre-mRNA splicing > spliceosome assembly and disassembly > RNA helicase activities > RNA helicase (Sub2) (2):
Aqoxy7G01292, Aqoxy7G03705

RNA processing > pre-mRNA splicing > spliceosome assembly and disassembly > RNA helicase activities > RNA helicase (Prp5) (1):
Aqoxy3G00377

RNA processing > pre-mRNA splicing > spliceosome assembly and disassembly > RNA helicase activities > RNA helicase (Prp28) (1):
Aqoxy5G00675

RNA processing > pre-mRNA splicing > spliceosome assembly and disassembly > RNA helicase activities > RNA helicase (Brr2) (7):
Aqoxy2G02017, Aqoxy3G02527, Aqoxy3G02568, Aqoxy3G03623, Aqoxy4G01605, Aqoxy4G02207, Aqoxy7G03298

RNA processing > pre-mRNA splicing > spliceosome assembly and disassembly > RNA helicase activities > RNA helicase (Prp2) (2):
Aqoxy3G02608, Aqoxy3G03585

RNA processing > pre-mRNA splicing > spliceosome assembly and disassembly > RNA helicase activities > RNA helicase (Prp16) (1):
Aqoxy1G00504

RNA processing > pre-mRNA splicing > spliceosome assembly and disassembly > RNA helicase activities > RNA helicase (Prp22) (3):
Aqoxy2G00163, Aqoxy3G03672, Aqoxy6G01562

Identifier: 16.2.7.1
Parent bin: RNA processing > pre-mRNA splicing > spliceosome assembly and disassembly
Child terms with annotated genes: RNA processing > pre-mRNA splicing > spliceosome assembly and disassembly > RNA helicase activities > RNA helicase (Sub2) (2); RNA processing > pre-mRNA splicing > spliceosome assembly and disassembly > RNA helicase activities > RNA helicase (Prp5) (1); RNA processing > pre-mRNA splicing > spliceosome assembly and disassembly > RNA helicase activities > RNA helicase (Prp28) (1); RNA processing > pre-mRNA splicing > spliceosome assembly and disassembly > RNA helicase activities > RNA helicase (Brr2) (7); RNA processing > pre-mRNA splicing > spliceosome assembly and disassembly > RNA helicase activities > RNA helicase (Prp2) (2); RNA processing > pre-mRNA splicing > spliceosome assembly and disassembly > RNA helicase activities > RNA helicase (Prp16) (1); RNA processing > pre-mRNA splicing > spliceosome assembly and disassembly > RNA helicase activities > RNA helicase (Prp22) (3)
